Organism: Angiostrongylus cantonensis. Proteins placed by automatic annotation (unreviewed entries).

Other members. Genes: A0A0K0CZ35, A0A158PBG4

Pathway: GDP-L-fucose biosynthesis via de novo pathway (nucleotide-sugar biosynthesis) in Angiostrongylus cantonensis.
